Protoheme biosynthesis in Mycolicibacterium sarraceniae

Class: Porphyrin-containing compound metabolism. Proteins placed by automatic annotation (unreviewed entries).

Member: coproporphyrinogen III oxidase (coproporphyrin-forming) (EC 1.3.3.15). Genes: hemG (MSAR_33860, A0A7I7SUH1)
  coproporphyrinogen III + 3 O2 = coproporphyrin III + 3 H2O2 [RHEA:43436]
Member: coproporphyrin ferrochelatase (EC 4.99.1.9). Genes: hemH (MSAR_43930, A0A7I7SW91)
  Fe-coproporphyrin III + 2 H(+) = coproporphyrin III + Fe(2+) [RHEA:49572]
